A KEGG organism pathway
Organism: Candidatus Pelagisphaera phototrophica (Prokaryotes > Bacteria > Verrucomicrobiota > Pelagisphaera)
The steps and any description are KEGG's general ones. This genome's genes are matched to them by orthology.

[Genes]
- mutS (GA004_14725): DNA mismatch repair protein MutS [K03555]
- mutL (GA004_08860): DNA mismatch repair endonuclease MutL [K03572]
- GA004_17560: ATP-dependent helicase [K03657; EC 5.6.2.4]
- xseA (GA004_02930): exodeoxyribonuclease VII large subunit [K03601; EC 3.1.11.6]
- GA004_09645: exodeoxyribonuclease VII small subunit [K03602; EC 3.1.11.6]
- recJ (GA004_08915): single-stranded-DNA-specific exonuclease RecJ [K07462; EC 3.1.-.-]
- ssb (GA004_15365): single-stranded DNA-binding protein [K03111]
- dnaE (GA004_14835): DNA polymerase III subunit alpha [K02337; EC 2.7.7.7]
- dnaN (GA004_01915): DNA polymerase III subunit beta [K02338; EC 2.7.7.7]
- dnaX (GA004_09300): DNA polymerase III subunit gamma/tau [K02343; EC 2.7.7.7]
- ligA (GA004_00015): NAD-dependent DNA ligase LigA [K01972; EC 6.5.1.2]

The pathway described above: Mismatch repair - Candidatus Pelagisphaera phototrophica
KEGG pathway ppht03430
Class: Genetic Information Processing > Replication and repair
